EMBL GEMs Leifsonia xyli SE134: 4 hydroxyphenylacetate catabolism
Organism: Leifsonia xyli SE134
7 reactions and 7 genes.
The model file names no subsystems; reactions are grouped by the subsystem or pathway that their identifiers have in BiGG, VMH, KEGG or MetaCyc, so a group may be only a fragment of its pathway.

1. 4 hydroxyphenylacetate 3 monooxygenase FADH2 (4HOXPACMOF), EC 1.14.14.9
   FADH2 + O2 + 4-Hydroxyphenylacetate -> FAD + H2O + 3-4-Dihydroxyphenylacetate  (cytosol)

2. 3 4 dihydroxyphenylacetate 2 3 dioxygenase (DHPDO), EC 1.13.11.15
   O2 + 3-4-Dihydroxyphenylacetate -> H+ + 2-Hydroxy-5-carboxymethylmuconate-Semialdehyde  (cytosol)

3. 4 carboxy 2 hydroxymuconate 6 semialdehyde dehydrogenase (CMCMSAD), EC 1.2.1.60
   H2O + NAD+ + 2-Hydroxy-5-carboxymethylmuconate-Semialdehyde -> 2 H+ + NADH + 5-Carboxymethyl-2-hydroxymuconate  (cytosol)
   Genes: WP_064108673.1 or WP_064109701.1

4. 5 carboxymethyl 2 hydroxymuconate delta isomerase (CMHMI), EC 5.3.3.10
   5-Carboxymethyl-2-hydroxymuconate -> 5-Carboxy-2-oxohept-3-enedioate  (cytosol)

5. 5 carboxy 2 oxohept 3 enedioate decarboxylation (OPTCCL)
   H+ + 5-Carboxy-2-oxohept-3-enedioate -> CO2 + 2-Hydroxyhepta-2-4-dienedioate  (cytosol)
   Genes: WP_064108662.1

6. 2hh24dd hydratase (2HH24DDH)
   H2O + 2-Hydroxyhepta-2-4-dienedioate -> 4-Hydroxy-2-ketopimelate  (cytosol)
   Genes: WP_064108675.1 or WP_064109431.1

7. 4h2kpi Lyase (4H2KPILY), EC 4.1.2.52
   4-Hydroxy-2-ketopimelate -> Pyruvate + Succinic semialdehyde  (cytosol)
   Genes: WP_064108674.1 or WP_064109432.1